S-adenosylmethioninamine biosynthesis in Melioribacter roseus P3M-2

Class: Amine and polyamine biosynthesis. Proteins placed by automatic annotation (unreviewed entries).

Sub-pathway: S-adenosylmethioninamine from S-adenosyl-L-methionine
Step 1 of 1: adenosylmethionine decarboxylase (EC 4.1.1.50). Genes: speH (MROS_1669, I7A139)
  S-adenosyl-L-methionine + H(+) = S-adenosyl 3-(methylsulfanyl)propylamine + CO2 [RHEA:15981]
